L-methionine biosynthesis via salvage pathway in Natranaerobius trueperi

Class: Amino-acid biosynthesis. Proteins placed by automatic annotation (unreviewed entries).

Sub-pathway: L-methionine from S-methyl-5-thio-alpha-D-ribose 1-phosphate
Step 1 of 6: S-methyl-5-thioribose-1-phosphate isomerase (EC 5.3.1.23). Genes: mtnA (CDO51_01825, A0A226C0U2)
  5-(methylsulfanyl)-alpha-D-ribose 1-phosphate = 5-(methylsulfanyl)-D-ribulose 1-phosphate [RHEA:19989]
